Folate biosynthesis in Tropheryma whipplei Twist

Genome GCF_000007485.1 (Actinomycetota); 6 of 9 orthologous groups present.

- FolE, GTP cyclohydrolase I (COG0302; EC 3.5.4.16): TWT_RS03290 (WP_011096134.1, 181 aa)
- NIF3, GTP cyclohydrolase II (COG0327; EC 3.5.4.16): TWT_RS01560 (WP_237696864.1, 281 aa)
- FolB, Dihydroneopterin aldolase (COG1539; EC 4.1.2.25): TWT_RS03285 (WP_230453631.1, 763 aa)
- FolK, 7,8-dihydro-6-hydroxymethylpterin-pyrophosphokinase (COG0801; EC 2.7.6.3): TWT_RS03285 (WP_230453631.1, 763 aa)
- FolP, Dihydropteroate synthase (COG0294; EC 2.5.1.15): TWT_RS03285 (WP_230453631.1, 763 aa)
- FolC, Folylpolyglutamate synthase/Dihydrofolate synthase (COG0285; EC 6.3.2.12;EC 6.3.2.17): TWT_RS02720 (WP_011102598.1, 461 aa)
Not found in this genome: FolE2 (COG1469), PhoA (COG1785), FolA (COG0262)
